A KEGG organism pathway
Organism: Mycolicibacter minnesotensis (Prokaryotes > Bacteria > Actinomycetota > Mycolicibacter)
Genes are placed on KEGG's reference pathway by orthology. The organism may not use every step.

## Reactions
- Nitrite => Ammonia. Ammonia + 3 NAD+ + 2 H2O <=> Nitrite + 3 NADH + 3 H+ (R00787, EC 1.7.1.15). Catalysed by nitrite reductase (NADH) large subunit: nirB (MMIN_19710); nitrite reductase (NADH) small subunit: nirD (MMIN_19720).
- Ammonia => L-Glutamine. ATP + L-Glutamate + Ammonia <=> ADP + Orthophosphate + L-Glutamine (R00253, EC 6.3.1.2). Catalysed by glutamine synthetase: glnA_1 (MMIN_02380), MMIN_02860, glnN (MMIN_08560), glnA_2 (MMIN_32870), glnA_3 (MMIN_32920).
- L-Glutamate <=> Ammonia. L-Glutamate + NAD+ + H2O <=> 2-Oxoglutarate + Ammonia + NADH + H+ (R00243, EC 1.4.1.2). Catalysed by glutamate dehydrogenase: gdh (MMIN_30270).
- L-Glutamate <=> Ammonia. L-Glutamate + NADP+ + H2O <=> 2-Oxoglutarate + Ammonia + NADPH + H+ (R00248, EC 1.4.1.13, 1.4.1.4). Catalysed by glutamate dehydrogenase (NADP+): MMIN_25910; glutamate synthase (NADPH) large chain: gltB (MMIN_16150); glutamate synthase (NADPH) small chain: gltD (MMIN_16140).
- L-Glutamine => L-Glutamate. 2 L-Glutamate + NADP+ <=> L-Glutamine + 2-Oxoglutarate + NADPH + H+ (R00114, EC 1.4.1.13). Catalysed by glutamate synthase (NADPH) large chain: gltB; glutamate synthase (NADPH) small chain: gltD.
- CO2 => HCO3-. HCO3- + H+ <=> CO2 + H2O (R10092, EC 4.2.1.1). Catalysed by carbonic anhydrase: cynT (MMIN_12750), mtcA1 (MMIN_28790).
- HCO3- + Cyanate => Carbamate. Cyanate + H+ + HCO3- <=> CO2 + Carbamate (R03546, EC 4.2.1.104). Catalysed by cyanate lyase: cynS (MMIN_23220).
- 2-Nitropropane => Nitrite. Ethylnitronate + Oxygen + Reduced FMN <=> Acetaldehyde + Nitrite + FMN + H2O (R00025, EC 1.13.12.16). Catalysed by nitronate monooxygenase: MMIN_01090, MMIN_02400.
- Nitrile => Ammonia. Nitrile + 2 H2O <=> Carboxylate + Ammonia (R00540, EC 3.5.5.1). Catalysed by nitrilase: MMIN_33770.

## Other genes on the map
- MMIN_19740: MFS transporter [K02575]
- MMIN_19770: MFS transporter [K02575]

The pathway described above: Nitrogen metabolism - Mycolicibacter minnesotensis
KEGG pathway mmin00910
Class: Metabolism > Energy metabolism
